# Cell cycle organisation > DNA replication > maturation > ribonuclease H2 complex > subunit C

Organism: Arabidopsis thaliana
Source: MapMan bin assignment (PLAZA 5.0)

Genes assigned to this bin (1):
- AT2G39440 (ribonuclease H2 subunit C-like protein)

Identifier: 13.2.4.1.3
Parent bin: Cell cycle organisation > DNA replication > maturation > ribonuclease H2 complex
